Organism: Cajanus cajan
Source: PlantRegMap
Method: promoter scan with the factor's binding motif, no further support

Genes with the motif in their promoter (388):
C.cajan_00004, C.cajan_00028, C.cajan_00038, C.cajan_00084, C.cajan_00115, C.cajan_00117, C.cajan_00180, C.cajan_00365, C.cajan_00372, C.cajan_00459, C.cajan_00490, C.cajan_00606, C.cajan_00669, C.cajan_00717, C.cajan_00770, C.cajan_00781, C.cajan_00920, C.cajan_00949, C.cajan_01053, C.cajan_01082, C.cajan_01123, C.cajan_01334, C.cajan_01737, C.cajan_01984, C.cajan_02006,
C.cajan_02061, C.cajan_02346, C.cajan_02636, C.cajan_02819, C.cajan_02925, C.cajan_02947, C.cajan_03026, C.cajan_03155, C.cajan_03206, C.cajan_03429, C.cajan_03508, C.cajan_03615, C.cajan_03617, C.cajan_03624, C.cajan_04101, C.cajan_04288, C.cajan_04387, C.cajan_04438, C.cajan_04468, C.cajan_04534, C.cajan_04560, C.cajan_04605, C.cajan_04675, C.cajan_05464, C.cajan_05507,
C.cajan_05724, C.cajan_05898, C.cajan_05957, C.cajan_06113, C.cajan_06197, C.cajan_06227, C.cajan_06305, C.cajan_06491, C.cajan_06591, C.cajan_06884, C.cajan_06934, C.cajan_07284, C.cajan_07365, C.cajan_07501, C.cajan_07609, C.cajan_07894, C.cajan_07956, C.cajan_08150, C.cajan_08452, C.cajan_08686, C.cajan_08939, C.cajan_09005, C.cajan_09195, C.cajan_09503, C.cajan_09590,
C.cajan_09704, C.cajan_09765, C.cajan_09782, C.cajan_10041, C.cajan_10158, C.cajan_10172, C.cajan_10223, C.cajan_10275, C.cajan_10283, C.cajan_10307, C.cajan_10332, C.cajan_10464, C.cajan_10682, C.cajan_10690, C.cajan_10888, C.cajan_11400, C.cajan_11435, C.cajan_11436, C.cajan_11437, C.cajan_11460, C.cajan_11476, C.cajan_11491, C.cajan_11649, C.cajan_11892, C.cajan_11913,
C.cajan_11975, C.cajan_12012, C.cajan_12129, C.cajan_12233, C.cajan_12253, C.cajan_12287, C.cajan_12482, C.cajan_12495, C.cajan_12684, C.cajan_12717, C.cajan_12794, C.cajan_13110, C.cajan_13144, C.cajan_13180, C.cajan_13248, C.cajan_13366, C.cajan_13415, C.cajan_13457, C.cajan_13771, C.cajan_13823, C.cajan_13945, C.cajan_14017, C.cajan_14116, C.cajan_14290, C.cajan_14320,
C.cajan_14322, C.cajan_14472, C.cajan_14552, C.cajan_14654, C.cajan_14874, C.cajan_14933, C.cajan_14989, C.cajan_15097, C.cajan_15237, C.cajan_15263, C.cajan_15323, C.cajan_15415, C.cajan_15515, C.cajan_15609, C.cajan_15753, C.cajan_15946, C.cajan_16165, C.cajan_16190, C.cajan_16240, C.cajan_16413, C.cajan_16471, C.cajan_16839, C.cajan_16920, C.cajan_16958, C.cajan_17155,
C.cajan_17207, C.cajan_17269, C.cajan_17324, C.cajan_17327, C.cajan_17357, C.cajan_17556, C.cajan_17636, C.cajan_17701, C.cajan_17806, C.cajan_17982, C.cajan_18130, C.cajan_18217, C.cajan_18315, C.cajan_18327, C.cajan_18370, C.cajan_18416, C.cajan_18514, C.cajan_18544, C.cajan_18584, C.cajan_18751, C.cajan_19122, C.cajan_19151, C.cajan_19251, C.cajan_19448, C.cajan_19547,
C.cajan_19588, C.cajan_19801, C.cajan_21090, C.cajan_21162, C.cajan_21179, C.cajan_21281, C.cajan_21520, C.cajan_22129, C.cajan_22630, C.cajan_23002, C.cajan_23064, C.cajan_23217, C.cajan_23413, C.cajan_23828, C.cajan_23831, C.cajan_23894, C.cajan_24061, C.cajan_24075, C.cajan_24080, C.cajan_24380, C.cajan_24605, C.cajan_24753, C.cajan_24872, C.cajan_24873, C.cajan_25002,
C.cajan_25121, C.cajan_25270, C.cajan_25454, C.cajan_25498, C.cajan_25623, C.cajan_25717, C.cajan_25758, C.cajan_26018, C.cajan_26025, C.cajan_26279, C.cajan_26385, C.cajan_26806, C.cajan_26948, C.cajan_26978, C.cajan_27237, C.cajan_27709, C.cajan_28098, C.cajan_28155, C.cajan_28176, C.cajan_28344, C.cajan_28464, C.cajan_28525, C.cajan_28599, C.cajan_28678, C.cajan_28726,
C.cajan_28727, C.cajan_29123, C.cajan_29374, C.cajan_29449, C.cajan_29530, C.cajan_29559, C.cajan_29620, C.cajan_29694, C.cajan_29918, C.cajan_29925, C.cajan_30174, C.cajan_30256, C.cajan_30576, C.cajan_30703, C.cajan_30875, C.cajan_30988, C.cajan_31026, C.cajan_31253, C.cajan_31257, C.cajan_31306, C.cajan_31313, C.cajan_31373, C.cajan_31452, C.cajan_31501, C.cajan_31579,
C.cajan_31722, C.cajan_31748, C.cajan_31847, C.cajan_32025, C.cajan_32028, C.cajan_32135, C.cajan_32240, C.cajan_32512, C.cajan_32878, C.cajan_33482, C.cajan_33490, C.cajan_33797, C.cajan_34092, C.cajan_34093, C.cajan_34249, C.cajan_34258, C.cajan_34285, C.cajan_34294, C.cajan_34295, C.cajan_34398, C.cajan_34549, C.cajan_34587, C.cajan_34909, C.cajan_35236, C.cajan_35483,
C.cajan_35493, C.cajan_35867, C.cajan_35988, C.cajan_36014, C.cajan_36040, C.cajan_36129, C.cajan_36167, C.cajan_36353, C.cajan_36399, C.cajan_36433, C.cajan_36437, C.cajan_36634, C.cajan_36712, C.cajan_36857, C.cajan_36907, C.cajan_36918, C.cajan_37143, C.cajan_37184, C.cajan_37186, C.cajan_37235, C.cajan_37244, C.cajan_37365, C.cajan_37592, C.cajan_37593, C.cajan_37695,
C.cajan_37749, C.cajan_37755, C.cajan_38034, C.cajan_38061, C.cajan_38072, C.cajan_38160, C.cajan_38231, C.cajan_38267, C.cajan_38791, C.cajan_38806, C.cajan_38843, C.cajan_38937, C.cajan_38943, C.cajan_39067, C.cajan_39246, C.cajan_39499, C.cajan_39502, C.cajan_39583, C.cajan_39704, C.cajan_39750, C.cajan_39809, C.cajan_39931, C.cajan_40061, C.cajan_40172, C.cajan_40365,
C.cajan_40413, C.cajan_40461, C.cajan_40607, C.cajan_40644, C.cajan_40680, C.cajan_40713, C.cajan_40866, C.cajan_41291, C.cajan_41420, C.cajan_41503, C.cajan_41583, C.cajan_41718, C.cajan_41893, C.cajan_41894, C.cajan_41930, C.cajan_42089, C.cajan_42238, C.cajan_42301, C.cajan_42320, C.cajan_42359, C.cajan_42360, C.cajan_42587, C.cajan_42696, C.cajan_42794, C.cajan_43029,
C.cajan_43174, C.cajan_43264, C.cajan_43367, C.cajan_43383, C.cajan_43541, C.cajan_44013, C.cajan_44066, C.cajan_44320, C.cajan_44352, C.cajan_44597, C.cajan_44794, C.cajan_44796, C.cajan_45011, C.cajan_45052, C.cajan_45182, C.cajan_45689, C.cajan_45782, C.cajan_45938, C.cajan_46002, C.cajan_46163, C.cajan_46164, C.cajan_46182, C.cajan_46422, C.cajan_46474, C.cajan_46511,
C.cajan_46555, C.cajan_46662, C.cajan_46911, C.cajan_47015, C.cajan_47243, C.cajan_47344, C.cajan_47443, C.cajan_47613, C.cajan_47642, C.cajan_47846, C.cajan_48021, C.cajan_48411, C.cajan_48503

Regulon: C.cajan_15673 targets
